Organism: Celeribacter neptunius. Proteins placed by automatic annotation (unreviewed entries).

Member: apolipoprotein N-acyltransferase (EC 2.3.1.269). Genes: lnt (SAMN04487991_3345, A0A1I3VFR6), lnt (SAMN04487991_4064, A0A1I3XIK2)
  N-terminal S-1,2-diacyl-sn-glyceryl-L-cysteinyl-[lipoprotein] + a glycerophospholipid = N-acyl-S-1,2-diacyl-sn-glyceryl-L-cysteinyl-[lipoprotein] + a 2-acyl-sn-glycero-3-phospholipid + H(+) [RHEA:48228]

Pathway: lipoprotein biosynthesis (N-acyl transfer) (protein modification) in Celeribacter neptunius.
